Organism: Halorubrum xinjiangense. Proteins placed by automatic annotation (unreviewed entries).

Sub-pathway: CoA from (R)-pantothenate
Step 3 of 5: phosphopantothenoylcysteine decarboxylase (EC 4.1.1.36); phosphopantothenate--cysteine ligase (CTP) (EC 6.3.2.5). Genes: coaBC (SAMN04488067_11288, A0A1G7QRG3)
  N-[(R)-4-phosphopantothenoyl]-L-cysteine + H(+) = (R)-4'-phosphopantetheine + CO2 [RHEA:16793]
  (R)-4'-phosphopantothenate + L-cysteine + CTP = N-[(R)-4-phosphopantothenoyl]-L-cysteine + CMP + diphosphate + H(+) [RHEA:19397]
Step 4 of 5: pantetheine-phosphate adenylyltransferase (EC 2.7.7.3). Genes: coaD (SAMN04488067_106147, A0A1G7MN95)
  (R)-4'-phosphopantetheine + ATP + H(+) = 3'-dephospho-CoA + diphosphate [RHEA:19801]

Not placed at a step:
Member: 3-methyl-2-oxobutanoate hydroxymethyltransferase (EC 2.1.2.11). Genes: panB (SAMN04488067_1026, A0A1G7IDR9)
  (6R)-5,10-methylene-5,6,7,8-tetrahydrofolate + 3-methyl-2-oxobutanoate + H2O = 2-dehydropantoate + (6S)-5,6,7,8-tetrahydrofolate [RHEA:11824]
Member: 2-dehydropantoate 2-reductase (EC 1.1.1.169). Genes: SAMN04488067_101481 (A0A1G7HQV8)
  (R)-pantoate + NADP(+) = 2-dehydropantoate + NADPH + H(+) [RHEA:16233]
  (R)-pantoate + NAD(+) = 2-dehydropantoate + NADH + H(+) [RHEA:61292]
Member: aspartate 1-decarboxylase (EC 4.1.1.11). Genes: mfnA (SAMN04488067_101223, A0A1G7H5K6)
  L-aspartate + H(+) = beta-alanine + CO2 [RHEA:19497]
Member: 4-phosphopantoate--beta-alanine ligase (EC 6.3.2.36). Genes: SAMN04488067_11284 (A0A1G7QPC4)
  (R)-4-phosphopantoate + beta-alanine + ATP = (R)-4'-phosphopantothenate + AMP + diphosphate + H(+) [RHEA:27930]
Member: pantoate kinase (EC 2.7.1.169). Genes: SAMN04488067_101306 (A0A1G7HCP3)
  (R)-pantoate + ATP = (R)-4-phosphopantoate + ADP + H(+) [RHEA:28246]
Member: GTP-dependent dephospho-CoA kinase (EC 2.7.1.237). Genes: SAMN04488067_10296 (A0A1G7ILK5)
  3'-dephospho-CoA + GTP = GDP + CoA + H(+) [RHEA:61156]

Pathway: coenzyme A biosynthesis (cofactor biosynthesis) in Halorubrum xinjiangense.
